Salicylic acid signaling

Organism: Chondrus crispus
Source: Plant Reactome R-CCR-6788019

Inferred computationally, by protein orthology, from the curated rice pathway; names of forms and residue numbers follow that pathway's proteins.

Parent pathway: Hormone signaling, transport, and metabolism

Steps (the source gives no order):

Step 1: SA binds and activates OsMPK6
Reaction: ST + CHC_T00009267001 → activated MPK6
Location: cytosol
Where:
  ST = salicylate
  activated MPK6 = complex of ST, CHC_T00009267001

Step 2: Homologous recombiantion DNA repair (RAD51)
Reaction: CHC_T00003437001 + DNA breakage → Homologous recombination/ DNA repair
Location: nucleoplasm
Activated by: salicylate

Members (2): CHC_T00003437001, CHC_T00009267001